EMBL GEMs Thermoleophilum album ATCC 35263: Transport
Organism: Thermoleophilum album ATCC 35263
37 reactions and 19 genes.
The model file names no subsystems; reactions are grouped by the subsystem or pathway that their identifiers have in BiGG, VMH, KEGG or MetaCyc, so a group may be only a fragment of its pathway.

1. 2 Phosphoglycolate transport inout via proton symport
   H+ [extracellular space] + 2-Phosphoglycolate [extracellular space] ⇌ 2-Phosphoglycolate [cytosol] + H+ [cytosol]

2. 6 Phospho D gluconate transport inout via proton symport
   H+ [extracellular space] + 6-Phospho-D-gluconate [extracellular space] ⇌ 6-Phospho-D-gluconate [cytosol] + H+ [cytosol]

3. 4 aminobenzoate extracellular to cytosol
   4-Aminobenzoate [extracellular space] ⇌ 4-Aminobenzoate [cytosol]

4. Calcium transport inout via proton antiporter
   Calcium [cytosol] + H+ [extracellular space] ⇌ H+ [cytosol] + Calcium [extracellular space]

5. Cadmium transport out via ABC system, EC 3.6.3.46
   ATP [cytosol] + Cadmium [cytosol] + H2O [cytosol] → ADP [cytosol] + H+ [cytosol] + Phosphate [cytosol] + Cadmium [extracellular space]
   Genes: WP_093115220.1 or WP_093116007.1

6. Cadminum transport out via antiport
   Cadmium [cytosol] + H+ [extracellular space] + Potassium [extracellular space] → H+ [cytosol] + Potassium [cytosol] + Cadmium [extracellular space]
   Genes: WP_093115579.1

7. CMP transport inout via proton symport
   CMP [extracellular space] + H+ [extracellular space] ⇌ CMP [cytosol] + H+ [cytosol]

8. Cobalt (Co+2) transport via diffusion (extracellular to cytoplasm)
   Co2+ [cytosol] ⇌ Co2+ [extracellular space]
   Genes: WP_093117934.1

9. Diacetyl transport out via proton antiport
   H+ [extracellular space] + Diacetyl [cytosol] → H+ [cytosol] + Diacetyl [extracellular space]

10. Dodecanoate transport via proton symport
   Dodecanoate (n-C12:0) [periplasm] + H+ [periplasm] → Dodecanoate (n-C12:0) [cytosol] + H+ [cytosol]

11. DTMP transport inout via proton symport
   DTMP [extracellular space] + H+ [extracellular space] ⇌ DTMP [cytosol] + H+ [cytosol]

12. Iron (II) transport via ABC system
   ATP [cytosol] + H2O [cytosol] + Fe2+ [extracellular space] → ADP [cytosol] + Fe2+ [cytosol] + H+ [cytosol] + Phosphate [cytosol]
   Genes: WP_093117668.1

13. D-fructose transport via PEP:Pyr PTS
   Phosphoenolpyruvate [cytosol] + D-Fructose [extracellular space] → D-Fructose 1-phosphate [cytosol] + Pyruvate [cytosol]

14. Hexadecanoate transport via proton symport
   H+ [periplasm] + Hexadecanoate (n-C16:0) [periplasm] → H+ [cytosol] + Hexadecanoate (n-C16:0) [cytosol]

15. Hexanesulfonate transport via ABC system
   ATP [cytosol] + H2O [cytosol] + Hexanesulfonate [extracellular space] → ADP [cytosol] + H+ [cytosol] + Phosphate [cytosol] + Hexanesulfonate [cytosol]

16. Ydroxyphenylacetate transport in via proton symporter
   H+ [extracellular space] + 4-Hydroxyphenylacetate [extracellular space] ⇌ H+ [cytosol] + 4-Hydroxyphenylacetate [cytosol]

17. Inosine transport in via proton symport
   H+ [extracellular space] + Inosine [extracellular space] → H+ [cytosol] + Inosine [cytosol]

18. Inositol transport in via proton symport
   H+ [extracellular space] + Myo-Inositol [extracellular space] ⇌ H+ [cytosol] + Myo-Inositol [cytosol]

19. MALTHPabc
   ATP [cytosol] + H2O [cytosol] + Maltoheptaose [extracellular space] → ADP [cytosol] + H+ [cytosol] + Maltoheptaose [cytosol] + Phosphate [cytosol]

20. Magnesium transport in/out via permease (no H+)
   Magnesium [extracellular space] → Magnesium [cytosol]
   Genes: WP_093117210.1 or WP_093117934.1

21. Manganese transport in via proton symport
   H+ [extracellular space] + Mn2+ [extracellular space] → H+ [cytosol] + Mn2+ [cytosol]
   Genes: WP_093118999.1

22. Ammonia ireversible transport (periplasm)
   H+ [periplasm] + Ammonium [periplasm] → H+ [cytosol] + Ammonium [cytosol]
   Genes: WP_093117108.1

23. Nickel transport via ABC system, EC 3.6.3.24
   ATP [cytosol] + H2O [cytosol] + Nickel [extracellular space] → ADP [cytosol] + H+ [cytosol] + Nickel [cytosol] + Phosphate [cytosol]

24. Nitrite transport in via proton symport, reversible
   H+ [extracellular space] + Nitrite [extracellular space] ⇌ H+ [cytosol] + Nitrite [cytosol]

25. O-antigen unit (O5) translocase
   H+ [periplasm] + Undecaprenyl diphosphate galactose-rhamnose-mannose-abequose-acetyl [cytosol] → H+ [cytosol] + Undecaprenyl diphosphate galactose-rhamnose-mannose-abequose-acetyl [periplasm]

26. O-antigen unit (O5) translocase
   Undecaprenyl diphosphate galactose-rhamnose-mannose-abequose-acetyl [periplasm] → Undecaprenyl diphosphate galactose-rhamnose-mannose-abequose-acetyl [extracellular space]

27. Octadecanoate transport via proton symport
   H+ [periplasm] + Octadecanoate (n-C18:0) [periplasm] → H+ [cytosol] + Octadecanoate (n-C18:0) [cytosol]

28. Octadecenoate transport via proton symport
   H+ [periplasm] + Octadecenoate (n-C18:1) [periplasm] → H+ [cytosol] + Octadecenoate (n-C18:1) [cytosol]

29. Pdima translocase
   Phthiocerol dimycocerosate A (Mtb) [cytosol] → Phthiocerol dimycocerosate A (Mtb) [extracellular space]

30. Phosphate transport via ABC system, EC 3.6.3.27
   ATP [cytosol] + H2O [cytosol] + Phosphate [extracellular space] → ADP [cytosol] + H+ [cytosol] + 2 Phosphate [cytosol]
   Genes: WP_093115949.1 or (WP_093115106.1 and WP_093115949.1 and WP_093117176.1 and WP_093117178.1)

31. Sulfate transport via ABC system, EC 3.6.3.25
   ATP [cytosol] + H2O [cytosol] + Sulfate [extracellular space] → ADP [cytosol] + H+ [cytosol] + Phosphate [cytosol] + Sulfate [cytosol]
   Genes: WP_093116841.1 and WP_093116843.1 and WP_093117369.1 and WP_093117371.1

32. Thymine transport inout via proton symport
   H+ [extracellular space] + Thymine [extracellular space] ⇌ H+ [cytosol] + Thymine [cytosol]

33. Thiosulfate transport via ABC system, EC 3.6.3.25
   ATP [cytosol] + H2O [cytosol] + Thiosulfate [extracellular space] → ADP [cytosol] + H+ [cytosol] + Phosphate [cytosol] + Thiosulfate [cytosol]
   Genes: WP_093116841.1 and WP_093116843.1 and WP_093117369.1 and WP_093117371.1

34. Tetradecanoate transport via proton symport
   H+ [periplasm] + Tetradecanoate (n-C14:0) [periplasm] → H+ [cytosol] + Tetradecanoate (n-C14:0) [cytosol]

35. Zinc transport out via antiport
   Zinc [cytosol] + H+ [extracellular space] + Potassium [extracellular space] → H+ [cytosol] + Potassium [cytosol] + Zinc [extracellular space]
   Genes: WP_093115579.1

36. Copper transport via ABC system, EC 3.6.3.4
   ATP [cytosol] + H2O [cytosol] + Cu2+ [extracellular space] → ADP [cytosol] + Cu2+ [cytosol] + H+ [cytosol] + Phosphate [cytosol]
   Genes: WP_093115338.1

37. Copper export via ATPase, EC 3.6.3.4
   ATP [cytosol] + Cu2+ [cytosol] + H2O [cytosol] → ADP [cytosol] + H+ [cytosol] + Phosphate [cytosol] + Cu2+ [extracellular space]
   Genes: WP_093115338.1 or WP_093115713.1 or WP_093119091.1

Genes: WP_093115220.1, WP_093116007.1, WP_093115579.1, WP_093117934.1, WP_093115338.1, WP_093115713.1, WP_093119091.1, WP_093117668.1, WP_093117210.1, WP_093118999.1, WP_093117108.1, WP_093115949.1, WP_093115106.1, WP_093117176.1, WP_093117178.1, WP_093116841.1, WP_093116843.1, WP_093117369.1, WP_093117371.1